Myo-inositol degradation into acetyl-CoA in Planomicrobium soli

Class: Polyol metabolism. Proteins placed by automatic annotation (unreviewed entries).

Sub-pathway: acetyl-CoA from myo-inositol
Step 7 of 7: methylmalonate-semialdehyde dehydrogenase (CoA acylating) (EC 1.2.1.27). Genes: iolA (B0H99_107177, A0A2P8GQU7)
  2-methyl-3-oxopropanoate + NAD(+) + CoA + H2O = propanoyl-CoA + hydrogencarbonate + NADH + H(+) [RHEA:20804]
  3-oxopropanoate + NAD(+) + CoA + H2O = hydrogencarbonate + acetyl-CoA + NADH + H(+) [RHEA:76615]
